A KEGG organism pathway
Organism: Struthio camelus australis (South African ostrich) (Eukaryotes > Animals > Birds > Palaeognathae)
The steps and any description are KEGG's general ones. This genome's genes are matched to them by orthology.

Interactions and regulation (reference wiring, genes placed by orthology):
- Key: -> activation, -| inhibition, => induced expression, =| repressed expression, --- binding, -+- dissociation, ..> indirect effect, -/- lost interaction, ... state change.
- INS -> IGF1R
- IGF1 -> IGF1R
- Progesterone is linked to AR and AURKA (relation type not given)
- AURKA -> CPEB3 group (CPEB3, CPEB2, CPEB4, CPEB1) (phosphorylation)
- PRKACB -| CDC25C (phosphorylation)
- CDC25C -> CDK1 (dephosphorylation)
- PLK1 -> CPEB3 group (phosphorylation)
- MOS -> MAP2K1 (phosphorylation)
- MAP2K1 -> MAPK1 (phosphorylation)
- MAPK1 -> RPS6KA1 group (RPS6KA1, RPS6KA6, RPS6KA2, RPS6KA3) (phosphorylation)
- RPS6KA1 group -> BUB1 (phosphorylation)
- BUB1 -> MAD1L1/MAD2L2
- BUB1 ..> SGOL1
- MAD1L1/MAD2L2 -| ANAPC1 group (ANAPC1, ANAPC2, CDC27, ANAPC4, ANAPC5, CDC16, ANAPC7, CDC23, ANAPC10, ANAPC13, ANAPC16) (phosphorylation)
- SGOL1 --- the complex of PPP2R5A group (PPP2R5A, PPP2R5D, PPP2R5E, PPP2R5C) + PPP2CB/PPP2CA
- the complex of SPDYA + CDK1 -> CDC25C (phosphorylation)
- CALM2/CALM1/CALML4 -> PPP3CC group (PPP3CC, PPP3CA, PPP3CB, PPP3R1); CAMK2D/CAMK2G/CAMK2A
- PPP3CC group -> the complex of ANAPC1 group + CDC20 (dephosphorylation)
- the complex of ANAPC1 group + CDC20 -| PTTG1; CCNB1 (ubiquitination)
- PTTG1 -| ESPL1
- CAMK2D/CAMK2G/CAMK2A -| FBXO43; CDC25C (phosphorylation)
- FBXO43 -| CDC20
- the complex of RBX1/CUL1/SKP1 + FBXW11/BTRC -| FBXO5
- FBXO5 -| CDC20
- YWHAZ group (YWHAZ, YWHAQ, YWHAB, YWHAE, YWHAG, YWHAH, 104148965 [YWHAB_Q_Z]) -+- CDC25C
- MAPK11 group (MAPK11, MAPK12, MAPK13, MAPK14) -> CDC25C (phosphorylation)
- PPP1CB/PPP1CC/104139500 [PPP1C] -> CDC25C (dephosphorylation)
- the complex of RBX1/CUL1/SKP1 + FBXW11/BTRC -| FBXO43
- CCNE1/CCNE2 -| ANAPC1 group (phosphorylation)
- PPP2CB/PPP2CA -> FBXO43 (dephosphorylation)
- PLK1 -| FBXO43 (phosphorylation)
- the complex of RBX1/CUL1/SKP1 + FBXW11/BTRC -| FBXO43
- the complex of ANAPC1 group + CDC20 -| CCNB2 (ubiquitination)
- the complex of CDK1 + CCNB2 -> SLK; CDC25C; CPEB3 group (phosphorylation)
- SLK -> PLK1 (phosphorylation)
- PLK1 -> CDC25C (phosphorylation)
- the complex of ANAPC1 group + CDC20 -| CCNB2; PTTG1 (ubiquitination)
- the complex of CCNB1 + CDK1 -| FBXO43 (phosphorylation)

Genes:
- INS (104143748): insulin [K04526]
- IGF1 (104147350): insulin-like growth factor I isoform X1 [K05459]
- IGF1R (104148380): insulin-like growth factor 1 receptor [K05087; EC 2.7.10.1]
- AR (104145685): androgen receptor [K08557]
- ADCY1 (104150331): adenylate cyclase type 1 [K08041; EC 4.6.1.1]
- ADCY2 (104137842): adenylate cyclase type 2 [K08042; EC 4.6.1.1]
- ADCY5 (104151125): LOW QUALITY PROTEIN: adenylate cyclase type 5 [K08045; EC 4.6.1.1]
- ADCY7 (104146325): adenylate cyclase type 7 isoform X1 [K08047; EC 4.6.1.1]
- ADCY8 (104153703): adenylate cyclase type 8 [K08048; EC 4.6.1.1]
- ADCY9 (104143916): adenylate cyclase type 9 [K08049; EC 4.6.1.1]
- PRKACB (104143004): cAMP-dependent protein kinase catalytic subunit beta isoform X1 [K04345; EC 2.7.11.11]
- AURKA (104150025): aurora kinase A [K11481; EC 2.7.11.1]
- CPEB3 (104145973): cytoplasmic polyadenylation element-binding protein 3 isoform X1 [K02602]
- CPEB2 (104143107): cytoplasmic polyadenylation element-binding protein 2 [K02602]
- CPEB4 (104138964): cytoplasmic polyadenylation element-binding protein 4 isoform X1 [K02602]
- CPEB1 (104139031): cytoplasmic polyadenylation element-binding protein 1 isoform X1 [K02602]
- MOS (104143185): proto-oncogene serine/threonine-protein kinase mos [K04367; EC 2.7.11.1]
- MAP2K1 (104139226): dual specificity mitogen-activated protein kinase kinase 1 isoform X1 [K04368; EC 2.7.12.2]
- MAPK1 (104138865): LOW QUALITY PROTEIN: mitogen-activated protein kinase 1 [K04371; EC 2.7.11.24]
- RPS6KA1 (104148985): ribosomal protein S6 kinase alpha-1 isoform X1 [K04373; EC 2.7.11.1]
- RPS6KA6 (104152347): ribosomal protein S6 kinase alpha-6 isoform X1 [K04373; EC 2.7.11.1]
- RPS6KA2 (104147923): ribosomal protein S6 kinase alpha-2 isoform X1 [K04373; EC 2.7.11.1]
- RPS6KA3 (104140467): ribosomal protein S6 kinase alpha-3 [K04373; EC 2.7.11.1]
- YWHAZ (104144844): 14-3-3 protein zeta/delta [K16197]
- 104148965: 14-3-3 protein zeta [K16197]
- YWHAQ (104147608): 14-3-3 protein theta [K16197]
- YWHAB (104141694): 14-3-3 protein beta/alpha [K16197]
- YWHAE (104144725): 14-3-3 protein epsilon isoform X1 [K06630]
- YWHAG (104146173): 14-3-3 protein gamma isoform X1 [K16198]
- YWHAH (104152243): 14-3-3 protein eta [K16198]
- SPDYA (104153981): speedy protein A isoform X1 [K08694]
- CDK1 (104141178): cyclin-dependent kinase 1 isoform X1 [K02087; EC 2.7.11.22, 2.7.11.23]
- MAPK11 (104151524): mitogen-activated protein kinase 11 [K04441; EC 2.7.11.24]
- MAPK12 (104151532): mitogen-activated protein kinase 12 [K04441; EC 2.7.11.24]
- MAPK13 (104139401): mitogen-activated protein kinase 13 [K04441; EC 2.7.11.24]
- MAPK14 (104139403): mitogen-activated protein kinase 14 [K04441; EC 2.7.11.24]
- PPP1CB (104144977): serine/threonine-protein phosphatase PP1-beta catalytic subunit [K06269; EC 3.1.3.16]
- PPP1CC (104138775): serine/threonine-protein phosphatase PP1-gamma catalytic subunit [K06269; EC 3.1.3.16]
- 104139500: serine/threonine-protein phosphatase PP1-alpha catalytic subunit [K06269; EC 3.1.3.16]
- SLK (104142441): STE20-like serine/threonine-protein kinase [K08836; EC 2.7.11.1]
- PLK1 (104139206): serine/threonine-protein kinase PLK1 [K06631; EC 2.7.11.21]
- CDC25C (104140178): M-phase inducer phosphatase 3 isoform X1 [K05867; EC 3.1.3.48]
- CCNB2 (104148426): G2/mitotic-specific cyclin-B2 [K21770]
- RBX1 (104137962): E3 ubiquitin-protein ligase RBX1 [K03868; EC 2.3.2.32]
- CUL1 (104150319): cullin-1 [K03347]
- SKP1 (104146927): S-phase kinase-associated protein 1 [K03094]
- FBXW11 (104154038): F-box/WD repeat-containing protein 11 isoform X1 [K03362]
- BTRC (104138120): F-box/WD repeat-containing protein 1A isoform X1 [K03362]
- FBXO5 (104140139): F-box only protein 5 [K10292]
- ANAPC1 (104151809): anaphase-promoting complex subunit 1 [K03348]
- ANAPC2 (104139825): anaphase-promoting complex subunit 2 [K03349]
- CDC27 (104144783): LOW QUALITY PROTEIN: cell division cycle protein 27 homolog [K03350]
- ANAPC4 (104143054): anaphase-promoting complex subunit 4 [K03351]
- ANAPC5 (104138799): anaphase-promoting complex subunit 5 isoform X1 [K03352]
- CDC16 (104138076): cell division cycle protein 16 homolog [K03353]
- ANAPC7 (104138891): anaphase-promoting complex subunit 7 [K03354]
- CDC23 (104146464): cell division cycle protein 23 homolog isoform X1 [K03355]
- ANAPC10 (104153379): anaphase-promoting complex subunit 10 isoform X1 [K03357]
- ANAPC13 (104154210): anaphase-promoting complex subunit 13 [K12456]
- ANAPC16 (104144486): anaphase-promoting complex subunit 16 [K25229]
- CDC20 (104141463): cell division cycle protein 20 homolog [K03363]
- FBXO43 (104144792): F-box only protein 43 [K10318]
- PTTG1 (104151036): securin [K06635]
- ESPL1 (104152524): separin [K02365; EC 3.4.22.49]
- SMC1B (104146670): structural maintenance of chromosomes protein 1B [K06636]
- SMC3 (104142448): structural maintenance of chromosomes protein 3 [K06669]
- CCNB1 (104152998): G2/mitotic-specific cyclin-B1 [K05868]
- BUB1 (104151876): mitotic checkpoint serine/threonine-protein kinase BUB1 [K02178; EC 2.7.11.1]
- MAD2L2 (104141867): mitotic spindle assembly checkpoint protein MAD2B isoform X1 [K13728]
- MAD1L1 (104153937): mitotic spindle assembly checkpoint protein MAD1 [K06679]
- CCNE1 (104146354): G1/S-specific cyclin-E1 [K06626]
- CCNE2 (104144809): G1/S-specific cyclin-E2 isoform X1 [K06626]
- SGOL1 (104145064): shugoshin-like 1 [K11580]
- PPP2R5A (104140288): serine/threonine-protein phosphatase 2A 56 kDa regulatory subunit alpha isoform [K11584]
- PPP2R5D (104142941): serine/threonine-protein phosphatase 2A 56 kDa regulatory subunit delta isoform isoform X1 [K11584]
- PPP2R5E (104141410): serine/threonine-protein phosphatase 2A 56 kDa regulatory subunit epsilon isoform isoform X1 [K11584]
- PPP2R5C (104144460): serine/threonine-protein phosphatase 2A 56 kDa regulatory subunit gamma isoform [K11584]
- PPP2CB (104152075): serine/threonine-protein phosphatase 2A catalytic subunit beta isoform [K04382; EC 3.1.3.16]
- PPP2CA (104146932): serine/threonine-protein phosphatase 2A catalytic subunit alpha isoform [K04382; EC 3.1.3.16]
- PLCZ1 (104142146): 1-phosphatidylinositol 4,5-bisphosphate phosphodiesterase zeta-1 [K05861; EC 3.1.4.11]
- ITPR1 (104153263): inositol 1,4,5-trisphosphate receptor type 1 [K04958]
- ITPR2 (104154123): inositol 1,4,5-trisphosphate receptor type 2 [K04959]
- ITPR3 (104142092): LOW QUALITY PROTEIN: inositol 1,4,5-trisphosphate receptor type 3 [K04960]
- CALM2 (104144979): calmodulin [K02183]
- CALM1 (104153787): LOW QUALITY PROTEIN: calmodulin [K02183]
- CALML4 (104139217): calmodulin-like protein 4 isoform X1 [K02183]
- PPP3CC (104150358): LOW QUALITY PROTEIN: serine/threonine-protein phosphatase 2B catalytic subunit gamma isoform [K04348; EC 3.1.3.16]
- PPP3CA (104153496): serine/threonine-protein phosphatase 2B catalytic subunit alpha isoform [K04348; EC 3.1.3.16]
- PPP3CB (104141776): serine/threonine-protein phosphatase 2B catalytic subunit beta isoform isoform X1 [K04348; EC 3.1.3.16]
- PPP3R1 (104151871): calcineurin subunit B type 1 [K06268]
- CAMK2D (104138027): calcium/calmodulin-dependent protein kinase type II subunit delta isoform X1 [K04515; EC 2.7.11.17]
- CAMK2G (104141763): calcium/calmodulin-dependent protein kinase type II subunit gamma isoform X1 [K04515; EC 2.7.11.17]
- CAMK2A (104142190): calcium/calmodulin-dependent protein kinase type II subunit alpha [K04515; EC 2.7.11.17]

Name of this pathway: Oocyte meiosis - Struthio camelus australis (South African ostrich)
KEGG pathway scam04114
Class: Cellular Processes > Cell growth and death
